Pathway: Pentose phosphate pathway - Shewanella halifaxensis
KEGG pathway shl00030
Organism: Shewanella halifaxensis (Prokaryotes > Bacteria > other Gammaproteobacteria > Shewanella)
Genes are placed on KEGG's reference pathway by orthology. The organism may not use every step.
Class: Metabolism > Carbohydrate metabolism

Pentose phosphate pathway (Pentose phosphate cycle) (module M00004, complete in this genome)
1. beta-D-Glucose 6-phosphate => D-Glucono-1,5-lactone 6-phosphate. beta-D-Glucose 6-phosphate + NADP+ <=> D-Glucono-1,5-lactone 6-phosphate + NADPH + H+ (R02736, EC 1.1.1.363, 1.1.1.49). Catalysed by glucose-6-phosphate 1-dehydrogenase: Shal_1949. Alternatively: beta-D-Glucose 6-phosphate + NAD+ <=> D-Glucono-1,5-lactone 6-phosphate + NADH + H+ (R10907, EC 1.1.1.363). Catalysed by glucose-6-phosphate 1-dehydrogenase: Shal_1949.
2. D-Glucono-1,5-lactone 6-phosphate => 6-Phospho-D-gluconate. D-Glucono-1,5-lactone 6-phosphate + H2O <=> 6-Phospho-D-gluconate (R02035, EC 3.1.1.31). Catalysed by 6-phosphogluconolactonase: Shal_1950.
3. 6-Phospho-D-gluconate => D-Ribulose 5-phosphate. 6-Phospho-D-gluconate + NADP+ <=> D-Ribulose 5-phosphate + CO2 + NADPH + H+ (R01528, EC 1.1.1.44). Catalysed by 6-phosphogluconate dehydrogenase: Shal_2899. Alternatively: 6-Phospho-D-gluconate + NAD+ <=> D-Ribulose 5-phosphate + CO2 + NADH + H+ (R10221, EC 1.1.1.343). Catalysed by 6-phosphogluconate dehydrogenase: Shal_2899.
4. D-Ribulose 5-phosphate <=> D-Xylulose 5-phosphate (R01529, EC 5.1.3.1). Catalysed by ribulose-phosphate 3-epimerase: Shal_4076.
5. From the product of step 3: D-Ribulose 5-phosphate <=> D-Ribose 5-phosphate. D-Ribose 5-phosphate <=> D-Ribulose 5-phosphate (R01056, EC 5.3.1.6). Catalysed by ribose 5-phosphate isomerase A: Shal_0870.
6. D-Ribose 5-phosphate + D-Xylulose 5-phosphate <=> Sedoheptulose 7-phosphate + D-Glyceraldehyde 3-phosphate. Sedoheptulose 7-phosphate + D-Glyceraldehyde 3-phosphate <=> D-Ribose 5-phosphate + D-Xylulose 5-phosphate (R01641, EC 2.2.1.1). Catalysed by transketolase: Shal_0844.
7. Sedoheptulose 7-phosphate + D-Glyceraldehyde 3-phosphate <=> D-Erythrose 4-phosphate + D-Fructose 6-phosphate (R08575, EC 2.2.1.2). Catalysed by transaldolase: Shal_1122.
8. D-Erythrose 4-phosphate + D-Xylulose 5-phosphate <=> D-Fructose 6-phosphate + D-Glyceraldehyde 3-phosphate. D-Fructose 6-phosphate + D-Glyceraldehyde 3-phosphate <=> D-Erythrose 4-phosphate + D-Xylulose 5-phosphate (R01067, EC 2.2.1.1). Catalysed by transketolase: Shal_0844.
9. D-Fructose 6-phosphate <=> alpha-D-Glucose 6-phosphate. alpha-D-Glucose 6-phosphate <=> D-Fructose 6-phosphate (R13199, EC 5.3.1.9). Catalysed by glucose-6-phosphate isomerase: Shal_1121.
10. alpha-D-Glucose 6-phosphate <=> beta-D-Glucose 6-phosphate (R02739, EC 5.3.1.9). Catalysed by glucose-6-phosphate isomerase: Shal_1121.

Entner-Doudoroff pathway, glucose-6P => glyceraldehyde-3P + pyruvate (module M00008, complete in this genome)
1. beta-D-Glucose 6-phosphate => D-Glucono-1,5-lactone 6-phosphate. Reaction R02736 (Shal_1949), as in step 1 of module M00004.
2. D-Glucono-1,5-lactone 6-phosphate => 6-Phospho-D-gluconate. Reaction R02035 (Shal_1950), as in step 2 of module M00004.
3. 6-Phospho-D-gluconate => 2-Dehydro-3-deoxy-6-phospho-D-gluconate. 6-Phospho-D-gluconate <=> 2-Dehydro-3-deoxy-6-phospho-D-gluconate + H2O (R02036, EC 4.2.1.12). Catalysed by phosphogluconate dehydratase: Shal_1951.
4. 2-Dehydro-3-deoxy-6-phospho-D-gluconate <=> D-Glyceraldehyde 3-phosphate + Pyruvate (R05605, EC 4.1.2.14). Catalysed by 2-dehydro-3-deoxyphosphogluconate aldolase / (4S)-4-hydroxy-2-oxoglutarate aldolase: Shal_1952.

Further reactions
- D-Fructose 1,6-bisphosphate <=> D-Glyceraldehyde 3-phosphate. D-Fructose 1,6-bisphosphate <=> Glycerone phosphate + D-Glyceraldehyde 3-phosphate (R01068, EC 4.1.2.13). Catalysed by fructose-bisphosphate aldolase, class II: Shal_0847.
- D-Ribose 5-phosphate <=> 5-Phospho-alpha-D-ribose 1-diphosphate. ATP + D-Ribose 5-phosphate <=> AMP + 5-Phospho-alpha-D-ribose 1-diphosphate (R01049, EC 2.7.6.1). Catalysed by ribose-phosphate pyrophosphokinase: Shal_3215.
- D-Xylulose 5-phosphate => D-Glyceraldehyde 3-phosphate. D-Xylulose 5-phosphate + Orthophosphate <=> Acetyl phosphate + D-Glyceraldehyde 3-phosphate + H2O (R01621, EC 4.1.2.9). Catalysed by xylulose-5-phosphate/fructose-6-phosphate phosphoketolase: Shal_1124.
- D-Fructose 1,6-bisphosphate => D-Fructose 6-phosphate. D-Fructose 1,6-bisphosphate + H2O <=> D-Fructose 6-phosphate + Orthophosphate (R00762, EC 3.1.3.11). Catalysed by fructose-1,6-bisphosphatase I: Shal_0784.
- alpha-D-Glucose 6-phosphate <=> beta-D-Fructose 6-phosphate (R02740, EC 5.3.1.9). Catalysed by glucose-6-phosphate isomerase: Shal_1121.
- D-Ribose <=> D-Ribose 5-phosphate. ATP + D-Ribose <=> ADP + D-Ribose 5-phosphate (R01051, EC 2.7.1.15). Catalysed by ribokinase: Shal_0582.
- alpha-D-Ribose 1-phosphate <=> D-Ribose 5-phosphate (R01057, EC 5.4.2.2, 5.4.2.7). Catalysed by phosphoglucomutase: Shal_2238; phosphopentomutase: Shal_3134.
- 2-Deoxy-D-ribose 1-phosphate <=> 2-Deoxy-D-ribose 5-phosphate (R02749, EC 5.4.2.7). Catalysed by phosphopentomutase: Shal_3134.
- 2-Deoxy-D-ribose 5-phosphate <=> D-Glyceraldehyde 3-phosphate. 2-Deoxy-D-ribose 5-phosphate <=> D-Glyceraldehyde 3-phosphate + Acetaldehyde (R01066, EC 4.1.2.4). Catalysed by deoxyribose-phosphate aldolase: Shal_3136.
- Deoxyribose <=> 2-Deoxy-D-ribose 5-phosphate. 2-Deoxy-D-ribose 5-phosphate + ADP <=> Deoxyribose + ATP (R02750, EC 2.7.1.15). Catalysed by ribokinase: Shal_0582.

Modules complete in this genome
- Pentose phosphate pathway (Pentose phosphate cycle) (M00004)
- PRPP biosynthesis, ribose-5P => PRPP (M00005)
- Pentose phosphate pathway, oxidative phase, glucose-6P => ribulose-5P (M00006)
- Pentose phosphate pathway, non-oxidative phase, fructose-6P => ribose-5P (M00007)
- Entner-Doudoroff pathway, glucose-6P => glyceraldehyde-3P + pyruvate (M00008)
